Pathway: Nucleotide excision repair - Pseudodesulfovibrio piezophilus
KEGG pathway dpi03420
Organism: Pseudodesulfovibrio piezophilus (Prokaryotes > Bacteria > Thermodesulfobacteriota > Pseudodesulfovibrio)
Derived from the reference map by orthology, which does not show that the pathway is active here.
Class: Genetic Information Processing > Replication and repair

Genes
- BN4_10475: Transcription-repair coupling factor [K03723; EC 5.6.2.4]
- uvrA (BN4_11840): UvrABC system protein [K03701]
- uvrB (BN4_10336): UvrABC system protein [K03702]
- uvrC (BN4_10863): UvrABC system protein [K03703]
